# Cytoskeleton organisation > microfilament network > actin polymerisation > actin capping protein heterodimer > component beta

Organism: Digitaria exilis
Source: MapMan bin assignment (PLAZA 5.0)

Genes assigned to this bin (2):
- Dexi9A01G0034010
- Dexi9B01G0032810

Identifier: 20.2.2.7.2
Parent bin: Cytoskeleton organisation > microfilament network > actin polymerisation > actin capping protein heterodimer
